One subsystem of AGORA2 Streptomyces sp HPH0547, a genome-scale metabolic model of Streptomyces sp HPH0547, version 2.01: 9 reactions and 9 genes.

1. 5-deoxy-glucuronate isomerase (EC 5.3.1.-), EC 5.3.1.30
   5-Deoxy glucuronic acid ⇌ 2-deoxy-5-keto-D-gluconic acid  (cytosol)
   Genes: HMPREF1486_RS10825

2. 2-Deoxy-5-Keto-D-gluconate kinase, EC 2.7.1.92
   ATP + 2-deoxy-5-keto-D-gluconic acid → ADP + 6-phosphonato-5-dehydro-2-deoxy-D-gluconate(3-) + proton  (cytosol)
   Genes: HMPREF1486_RS10835

3. 2-Deoxy-5-keto-D-gluconate 6-phosphate aldolase, EC 4.1.2.29
   6-phosphonato-5-dehydro-2-deoxy-D-gluconate(3-) → Dihydroxyacetone phosphate + 3-oxopropanoate  (cytosol)
   Genes: HMPREF1486_RS10830

4. Myo-inositol-1-phosphate isomerase, EC 5.5.1.4
   1D-myo-inositol 1-phosphate(2-) ⇌ D-Glucose 6-phosphate  (cytosol)
   Genes: HMPREF1486_RS25655 or HMPREF1486_RS18930

5. Myo-Inositol 1-Phosphatase, EC 3.1.3.25
   Water + 1D-myo-inositol 1-phosphate(2-) → myo-inositol + hydrogenphosphate  (cytosol)
   Genes: HMPREF1486_RS16830

6. inositol 2 dehydrogenase, EC 1.1.1.18
   myo-inositol + Nicotinamide adenine dinucleotide → 2-Inosose + proton + Nicotinamide adenine dinucleotide - reduced  (cytosol)
   Genes: (HMPREF1486_RS17545 or HMPREF1486_RS21890) or (HMPREF1486_RS17545 or HMPREF1486_RS21890)

7. 2-Inosose dehydratase, EC 4.2.1.44
   2-Inosose → D-2,3-Diketo 4-deoxy-epi-inositol + Water  (cytosol)
   Genes: HMPREF1486_RS17535

8. Myo-Inositol 3-Phosphatase, EC 3.1.3.25
   Water + 1D-myo-inositol 3-phosphate(2-) → myo-inositol + hydrogenphosphate  (cytosol)
   Genes: HMPREF1486_RS16830

9. Myo-Inositol 4-Phosphatase, EC 3.1.3.25
   Water + 1D-myo-inositol 4-phosphate(2-) → myo-inositol + hydrogenphosphate  (cytosol)
   Genes: HMPREF1486_RS16830

Genes: HMPREF1486_RS17535, HMPREF1486_RS10825, HMPREF1486_RS10835, HMPREF1486_RS10830, HMPREF1486_RS17545, HMPREF1486_RS21890, HMPREF1486_RS25655, HMPREF1486_RS18930, HMPREF1486_RS16830

Subsystem: Inositol phosphate metabolism